Purine nucleoside salvage in Vulcanibacillus modesticaldus

Class: Purine metabolism. Proteins placed by automatic annotation (unreviewed entries).

Member: purine-nucleoside phosphorylase (EC 2.4.2.1). Genes: BHF71_03605 (A0A1D2YSE6), BHF71_03600 (A0A1D2YSE8)
  a purine 2'-deoxy-D-ribonucleoside + phosphate = a purine nucleobase + 2-deoxy-alpha-D-ribose 1-phosphate [RHEA:36431]
